EMBL GEMs Microlunatus soli DSM 21800: Aromatic Compounds Degradation, B Ketoadipate pathway
Organism: Microlunatus soli DSM 21800
8 reactions and 6 genes.
The model file names no subsystems; reactions are grouped by the subsystem or pathway that their identifiers have in BiGG, VMH, KEGG or MetaCyc, so a group may be only a fragment of its pathway.

1. 4 hydroxybenzoate NADPHoxygen oxidoreductase  3 hydroxylating (4HBHYOX), EC 1.14.13.33
   4-Hydroxybenzoate + H+ + NADPH + O2 → H2O + NADP+ + 3,4-Dihydroxybenzoate  (cytosol)
   Genes: WP_091528608.1

2. Benzoate 1,2-dioxygenase (BZ12DOX), EC 1.14.12.10
   H+ + NADH + O2 + Benzoate → NAD+ + Cis-1,2-Dihydroxycyclohexa-3,5-diene-1-carboxylate  (cytosol)

3. 1,2-dihydrodihydroxybenzoate dehydrogenase (BZDIOLDH), EC 1.3.1.25
   NAD+ + Cis-1,2-Dihydroxycyclohexa-3,5-diene-1-carboxylate → CO2 + NADH + Catechol  (cytosol)
   Genes: WP_091519636.1 or WP_091531171.1

4. Catechol 1,2-dioxygenase; (CATDOX), EC 1.13.11.1
   O2 + Catechol → 2 H+ + Cis,cis-Muconate  (cytosol)

5. Muconate cycloisomerase (MUCCYCI), EC 5.5.1.1
   H+ + Cis,cis-Muconate ⇌ Mucolactone  (cytosol)
   Genes: WP_091529385.1

6. Mucolactone isomerase (MUCLI), EC 5.3.3.4
   Mucolactone ⇌ 5-Oxo-4,5-dihydrofuran-2-acetate  (cytosol)

7. 3-oxoadipate enol-lactone hydrolase (OXOAEL), EC 3.1.1.24
   H2O + 5-Oxo-4,5-dihydrofuran-2-acetate → H+ + 3-Oxoadipate  (cytosol)
   Genes: WP_091533275.1 or WP_091533385.1

8. 3-oxoadipate CoA-transferase (3OADPCOAT), EC 2.8.3.6
   Succinyl-CoA + 3-Oxoadipate → 3-Oxoadipyl-CoA + Succinate  (cytosol)

Genes: WP_091528608.1, WP_091519636.1, WP_091531171.1, WP_091529385.1, WP_091533275.1, WP_091533385.1